Breast cancer - Rhinopithecus roxellana (golden snub-nosed monkey)
KEGG pathway rro05224
Organism: Rhinopithecus roxellana (golden snub-nosed monkey) (Eukaryotes > Animals > Mammals > Primates)
Genes are placed on KEGG's reference pathway by orthology. The organism may not use every step.
Class: Human Diseases > Cancer: specific types

## Interactions and regulation (reference wiring, genes placed by orthology)
Estradiol-17beta binds the complex of NCOA1/NCOA3 + FOS/JUN/SP1 + ESR1/ESR2.
ESR1/ESR2 induces expression of CCND1 and MYC.
Estradiol-17beta binds ESR1/ESR2.
Progesterone binds PGR.
Estradiol-17beta binds the complex of NCOA1/NCOA3 + ESR1/ESR2.
Progesterone binds the complex of PGR + NCOA1/NCOA3.
FGF1 group (FGF1, FGF2, FGF5, FGF9, FGF10, FGF8, FGF7, FGF20, FGF6, FGF17, FGF18, FGF22, FGF16, FGF3, FGF4, FGF19, FGF21, FGF23) activates FGFR1.
FGFR1 activates SHC1/SHC3/SHC4 and PIK3CD group (PIK3CD, PIK3CB, PIK3CA, PIK3R3, PIK3R1, PIK3R2).
SHC1/SHC3/SHC4 activates GRB2.
GRB2 activates SOS1/SOS2.
SOS1/SOS2 activates HRAS/KRAS/NRAS.
HRAS/KRAS/NRAS activates ARAF/BRAF/RAF1.
ARAF/BRAF/RAF1 activates MAP2K1/MAP2K2 by phosphorylation.
MAP2K1/MAP2K2 activates MAPK1/MAPK3 by phosphorylation.
PIK3CD group activates Phosphatidylinositol-3,4,5-trisphosphate.
Phosphatidylinositol-3,4,5-trisphosphate activates AKT3 group (AKT3, AKT1, AKT2, 115893905 [AKT]).
AKT3 group indirectly activates MTOR.
MTOR activates RPS6KB1/RPS6KB2.
ERBB2 activates SHC1/SHC3/SHC4 and PIK3CD group.
PTEN inhibits Phosphatidylinositol-3,4,5-trisphosphate by dephosphorylation.
PGR induces expression of WNT1/WNT4 and TNFSF11.
IGF1 activates IGF1R.
IGF1R activates SHC1/SHC3/SHC4 and PIK3CD group.
EGF activates EGFR.
EGFR activates SHC1/SHC3/SHC4 and PIK3CD group.
TP53 has lost its interaction with CDKN1A, GADD45G/GADD45A/GADD45B, BAX, BAK1, DDB2 and POLK.
The complex of CDK4/CDK6 + CCND1 phosphorylates RB1.
RB1 dissociates from E2F1/E2F2/E2F3.
JAG1/JAG2 activates NOTCH1 group (NOTCH1, NOTCH2, NOTCH3, NOTCH4).
NOTCH1 group induces expression of ERBB2, HES1/HES5, HEYL/HEY2/HEY1 and FLT4.
HES1/HES5 induces expression of CCND1, CDKN1A, MYC, NFKB2 and ERBB2.
HEYL/HEY2/HEY1 induces expression of CCND1, CDKN1A, MYC, NFKB2 and ERBB2.
KIT activates SHC1/SHC3/SHC4 and PIK3CD group.
DLL4/DLL1/DLL3 activates NOTCH1 group.
WNT2B group (WNT2B, WNT2, WNT3A, WNT3, WNT4, WNT5B, WNT5A, WNT6, WNT7B, WNT7A, WNT8B, WNT8A, WNT9A, WNT9B, WNT10A, WNT10B, WNT11, WNT16, WNT1) activates the complex of LRP5/LRP6 + FZD1 group (FZD1, FZD7, FZD2, FZD3, FZD4, FZD5, FZD8, FZD6, FZD10, FZD9).
FZD1 group activates DVL3/DVL2/DVL1.
DVL3/DVL2/DVL1 inhibits GSK3B.
GSK3B inhibits CTNNB1 by phosphorylation.
GSK3B binds AXIN1/AXIN2.
AXIN1/AXIN2 binds APC/APC2.
CTNNB1 binds CSNK1A1L/CSNK1A1.
CTNNB1 activates TCF7 group (TCF7, TCF7L1, TCF7L2, LEF1).
TCF7 group induces expression of MYC and CCND1.
FRAT1/FRAT2 binds DVL3/DVL2/DVL1.

## Genes
WNT2B (104658925): protein Wnt-2b [K00182]
WNT2 (104682628): protein Wnt-2 [K00182]
WNT3A (104672034): protein Wnt-3a [K00312]
WNT3 (104682399): proto-oncogene Wnt-3 [K00312]
WNT4 (104663222): protein Wnt-4 [K00408]
WNT5B (104662531): protein Wnt-5b [K00444]
WNT5A (104676516): protein Wnt-5a [K00444]
WNT6 (104660036): protein Wnt-6 [K00445]
WNT7B (104676099): protein Wnt-7b isoform X1 [K00572]
WNT7A (104679020): protein Wnt-7a [K00572]
WNT8B (104656476): protein Wnt-8b [K00714]
WNT8A (104681717): protein Wnt-8a isoform X1 [K00714]
PIK3CD (104663050): phosphatidylinositol 4,5-bisphosphate 3-kinase catalytic subunit delta isoform isoform X1 [K00922; EC 2.7.1.153]
PIK3CB (104665061): phosphatidylinositol 4,5-bisphosphate 3-kinase catalytic subunit beta isoform isoform X1 [K00922; EC 2.7.1.153]
PIK3CA (104670605): phosphatidylinositol 4,5-bisphosphate 3-kinase catalytic subunit alpha isoform [K00922; EC 2.7.1.153]
WNT9A (104672033): protein Wnt-9a isoform X2 [K01064]
WNT9B (104682400): protein Wnt-9b [K01064]
PTEN (104675158): phosphatidylinositol 3,4,5-trisphosphate 3-phosphatase and dual-specificity protein phosphatase PTEN isoform X1 [K01110; EC 3.1.3.16, 3.1.3.48, 3.1.3.67]
WNT10A (104660037): protein Wnt-10a [K01357]
WNT10B (104679730): protein Wnt-10b [K01357]
WNT11 (104665095): protein Wnt-11 isoform X3 [K01384]
WNT16 (104677318): LOW QUALITY PROTEIN: protein Wnt-16 [K01558]
APC (104669245): adenomatous polyposis coli protein isoform X1 [K02085]
APC2 (104671452): adenomatous polyposis coli protein 2 isoform X1 [K02085]
CDK4 (104682344): cyclin-dependent kinase 4 [K02089; EC 2.7.11.22]
CDK6 (104682750): cyclin-dependent kinase 6 [K02091; EC 2.7.11.22]
CTNNB1 (104670934): catenin beta-1 [K02105]
AXIN1 (104676962): axin-1 isoform X1 [K02157]
BAX (104666540): apoptosis regulator BAX isoform X1 [K02159]
FZD2 (104654721): frizzled-2 [K02235]
FZD3 (104668245): frizzled-3 [K02329]
DVL3 (104664635): segment polarity protein dishevelled homolog DVL-3 isoform X1 [K02353]
DVL2 (104673334): segment polarity protein dishevelled homolog DVL-2 isoform X1 [K02353]
DVL1 (104679742): segment polarity protein dishevelled homolog DVL-1 isoform X1 [K02353]
FZD4 (104656419): frizzled-4 isoform X2 [K02354]
FZD5 (104680216): frizzled-5 [K02375]
FZD8 (104682682): frizzled-8 [K02375]
FZD6 (104655138): frizzled-6 isoform X1 [K02376]
FZD1 (104655247): frizzled-1 [K02432]
FZD7 (104680806): frizzled-7 [K02432]
NOTCH1 (104669778): neurogenic locus notch homolog protein 1 [K02599]
TCF7 (104659811): transcription factor 7 isoform X9 [K02620]
PIK3R3 (104662124): phosphatidylinositol 3-kinase regulatory subunit gamma [K02649]
PIK3R1 (104675620): phosphatidylinositol 3-kinase regulatory subunit alpha isoform X1 [K02649]
PIK3R2 (104680672): phosphatidylinositol 3-kinase regulatory subunit beta [K02649]
HRAS (104654600): GTPase HRas isoform X1 [K02833]
FZD10 (104655547): frizzled-10 [K02842]
FZD9 (104681229): frizzled-9 [K02842]
LRP5 (104664820): low-density lipoprotein receptor-related protein 5 isoform X1 [K03068]
LRP6 (104668335): low-density lipoprotein receptor-related protein 6 isoform X1 [K03068]
FRAT1 (104682839): proto-oncogene FRAT1 [K03069]
GSK3B (104680990): glycogen synthase kinase-3 beta isoform X1 [K03083; EC 2.7.11.26]
FRAT2 (104682818): LOW QUALITY PROTEIN: GSK-3-binding protein FRAT2 [K03096]
SOS1 (104663024): son of sevenless homolog 1 isoform X1 [K03099]
SOS2 (104682751): son of sevenless homolog 2 isoform X1 [K03099]
WNT1 (104679729): proto-oncogene Wnt-1 [K03209]
POLK (104653753): DNA polymerase kappa isoform X1 [K03511; EC 2.7.7.7]
EGF (104682421): pro-epidermal growth factor isoform X1 [K04357]
FGF5 (104654819): fibroblast growth factor 5 isoform X1 [K04358]
FGF9 (104656314): fibroblast growth factor 9 [K04358]
FGF10 (104656317): fibroblast growth factor 10 [K04358]
FGF8 (104656501): fibroblast growth factor 8 isoform X1 [K04358]
FGF7 (104656917): fibroblast growth factor 7 [K04358]
FGF20 (104658202): fibroblast growth factor 20 [K04358]
FGF6 (104658983): fibroblast growth factor 6 [K04358]
FGF17 (104663951): fibroblast growth factor 17 isoform X1 [K04358]
FGF18 (104670122): fibroblast growth factor 18 [K04358]
FGF22 (104671441): fibroblast growth factor 22 isoform X2 [K04358]
FGF16 (104674686): fibroblast growth factor 16 [K04358]
FGF3 (104677136): fibroblast growth factor 3 [K04358]
FGF4 (104677137): fibroblast growth factor 4 [K04358]
EGFR (104675886): LOW QUALITY PROTEIN: epidermal growth factor receptor [K04361; EC 2.7.10.1]
FGFR1 (104679640): fibroblast growth factor receptor 1 isoform X2 [K04362; EC 2.7.10.1]
GRB2 (104681311): growth factor receptor-bound protein 2 [K04364]
BRAF (104659700): serine/threonine-protein kinase B-raf isoform X2 [K04365; EC 2.7.11.1]
RAF1 (104673299): RAF proto-oncogene serine/threonine-protein kinase isoform X2 [K04366; EC 2.7.11.1]
MAP2K1 (104662575): dual specificity mitogen-activated protein kinase kinase 1 [K04368; EC 2.7.12.2]
MAP2K2 (104665487): dual specificity mitogen-activated protein kinase kinase 2 [K04369; EC 2.7.12.2]
MAPK1 (104676897): mitogen-activated protein kinase 1 [K04371; EC 2.7.11.24]
MAPK3 (104681150): LOW QUALITY PROTEIN: mitogen-activated protein kinase 3 [K04371; EC 2.7.11.24]
MYC (104674798): myc proto-oncogene protein [K04377]
FOS (104677590): LOW QUALITY PROTEIN: proto-oncogene c-Fos [K04379]
AXIN2 (104675432): LOW QUALITY PROTEIN: axin-2 [K04385]
GADD45G (104656307): growth arrest and DNA damage-inducible protein GADD45 gamma [K04402]
GADD45A (104657306): growth arrest and DNA damage-inducible protein GADD45 alpha [K04402]
GADD45B (104671382): growth arrest and DNA damage-inducible protein GADD45 beta [K04402]
JUN (104664278): transcription factor AP-1 [K04448]
TP53 (104661662): cellular tumor antigen p53 [K04451]
AKT3 (104654186): RAC-gamma serine/threonine-protein kinase isoform X1 [K04456; EC 2.7.11.1]
AKT1 (104673041): RAC-alpha serine/threonine-protein kinase [K04456; EC 2.7.11.1]
AKT2 (104676121): RAC-beta serine/threonine-protein kinase isoform X1 [K04456; EC 2.7.11.1]
115893905: RAC-gamma serine/threonine-protein kinase isoform X1 [K04456; EC 2.7.11.1]
NFKB2 (104656517): nuclear factor NF-kappa-B p100 subunit isoform X3 [K04469]
TCF7L1 (104659731): transcription factor 7-like 1 isoform X2 [K04490]
TCF7L2 (104664436): transcription factor 7-like 2 isoform X1 [K04491]
LEF1 (104670045): lymphoid enhancer-binding factor 1 isoform X1 [K04492]
CCND1 (104677168): G1/S-specific cyclin-D1 [K04503]
SP1 (104670595): transcription factor Sp1 [K04684]
RPS6KB1 (104662932): ribosomal protein S6 kinase beta-1 isoform X1 [K04688; EC 2.7.11.1]
RPS6KB2 (104664740): ribosomal protein S6 kinase beta-2 isoform X1 [K04688; EC 2.7.11.1]
ERBB2 (104674848): receptor tyrosine-protein kinase erbB-2 [K05083; EC 2.7.10.1]
IGF1R (104677192): insulin-like growth factor 1 receptor isoform X1 [K05087; EC 2.7.10.1]
KIT (104658855): mast/stem cell growth factor receptor Kit isoform X1 [K05091; EC 2.7.10.1]
FLT4 (104671523): vascular endothelial growth factor receptor 3 isoform X1 [K05097; EC 2.7.10.1]
IGF1 (104657459): insulin-like growth factor I isoform X1 [K05459]
TNFSF11 (104671084): tumor necrosis factor ligand superfamily member 11 isoform X1 [K05473]
DLL4 (104666892): delta-like protein 4 [K06051]
DLL1 (104674405): delta-like protein 1 [K06051]
DLL3 (104676143): delta-like protein 3 isoform X1 [K06051]
JAG1 (104655766): protein jagged-1 [K06052]
HES1 (104669884): transcription factor HES-1 [K06054]
HES5 (104677090): transcription factor HES-5 [K06055]
SHC1 (104663483): SHC-transforming protein 1 isoform X1 [K06279]
RB1 (104662760): retinoblastoma-associated protein [K06618]
E2F3 (104654803): transcription factor E2F3 isoform X1 [K06620]
CDKN1A (104682880): cyclin-dependent kinase inhibitor 1 [K06625]
MTOR (104654362): serine/threonine-protein kinase mTOR isoform X1 [K07203; EC 2.7.11.1]
KRAS (104670041): GTPase KRas isoform X1 [K07827]
NRAS (104669078): GTPase NRas [K07828]
ESR1 (104657857): estrogen receptor isoform X1 [K08550]
ESR2 (104678417): estrogen receptor beta isoform X1 [K08551]
PGR (104658433): progesterone receptor isoform X3 [K08556]
BRCA2 (104665294): breast cancer type 2 susceptibility protein isoform X2 [K08775]
ARAF (104664593): serine/threonine-protein kinase A-Raf [K08845; EC 2.7.11.1]
CSNK1A1L (104677933): casein kinase I [K08957; EC 2.7.11.1]
CSNK1A1 (104680771): casein kinase I isoform X1 [K08957; EC 2.7.11.1]
HEYL (104654874): hairy/enhancer-of-split related with YRPW motif-like protein isoform X1 [K09091]
HEY2 (104660010): hairy/enhancer-of-split related with YRPW motif protein 2 [K09091]
HEY1 (104674230): hairy/enhancer-of-split related with YRPW motif protein 1 isoform X1 [K09091]
NCOA1 (104658456): nuclear receptor coactivator 1 isoform X1 [K09101; EC 2.3.1.48]
E2F2 (104656129): LOW QUALITY PROTEIN: transcription factor E2F2 [K09389]
DDB2 (104668405): DNA damage-binding protein 2 [K10140]
BRCA1 (104673233): breast cancer type 1 susceptibility protein isoform X1 [K10605; EC 2.3.2.27]
NCOA3 (104678795): nuclear receptor coactivator 3 isoform X1 [K11256; EC 2.3.1.48]
BAK1 (104658958): bcl-2 homologous antagonist/killer [K14021]
SHC3 (104668515): SHC-transforming protein 3 isoform X1 [K17448]
SHC4 (104657941): SHC-transforming protein 4 [K17449]
E2F1 (104660298): transcription factor E2F1 [K17454]
FGF1 (104681837): fibroblast growth factor 1 isoform X1 [K18496]
FGF2 (104661758): fibroblast growth factor 2 [K18497]
NOTCH2 (104660335): neurogenic locus notch homolog protein 2 isoform X1 [K20994]
NOTCH3 (104661025): neurogenic locus notch homolog protein 3 isoform X2 [K20995]
NOTCH4 (104673909): neurogenic locus notch homolog protein 4 isoform X1 [K20996]
JAG2 (104673055): protein jagged-2 isoform X1 [K21635]
FGF23 (104658982): fibroblast growth factor 23 [K22428]
FGF21 (104666549): fibroblast growth factor 21 [K22429]
FGF19 (104677138): fibroblast growth factor 19 [K22603]
